A KEGG organism pathway
Organism: Pseudomonas abietaniphila (Prokaryotes > Bacteria > other Gammaproteobacteria > Pseudomonas)
The steps and any description are KEGG's general ones. This genome's genes are matched to them by orthology.
Only part of this genome's gene assignments is listed here.

Genes
* rplK (ABDX87_11280): large subunit ribosomal protein L11 [K02867]
* rplM (ABDX87_08775): 50S ribosomal protein L13 [K02871]
* rplN (ABDX87_11175): large subunit ribosomal protein L14 [K02874]
* rplP (ABDX87_11190): large subunit ribosomal protein L16 [K02878]
* rplR (ABDX87_11145): large subunit ribosomal protein L18 [K02881]
* rplW (ABDX87_11215): large subunit ribosomal protein L23 [K02892]
* rplX (ABDX87_11170): large subunit ribosomal protein L24 [K02895]
* rpmB (ABDX87_14470): large subunit ribosomal protein L28 [K02902]
* rplC (ABDX87_11225): large subunit ribosomal protein L3 [K02906]
* rpmG (ABDX87_14475): large subunit ribosomal protein L33 [K02913]
* rpmJ (ABDX87_11120): large subunit ribosomal protein L36 [K02919]
* rplI (ABDX87_16615): large subunit ribosomal protein L9 [K02939]
* rpsA (ABDX87_06285): small subunit ribosomal protein S1 [K02945]
* rpsL (ABDX87_11250): small subunit ribosomal protein S12 [K02950]
* rpsN (ABDX87_11160): small subunit ribosomal protein S14 [K02954]
* rpsS (ABDX87_11205): small subunit ribosomal protein S19 [K02965]
* rpsB (ABDX87_19660): small subunit ribosomal protein S2 [K02967]
* rpsF (ABDX87_16600): small subunit ribosomal protein S6 [K02990]
* rpsG (ABDX87_11245): small subunit ribosomal protein S7 [K02992]
* rpsH (ABDX87_11155): small subunit ribosomal protein S8 [K02994]
* rpsI (ABDX87_08770): small subunit ribosomal protein S9 [K02996]

The pathway described above: Ribosome - Pseudomonas abietaniphila
KEGG pathway pabn03010
Class: Genetic Information Processing > Translation
